A KEGG organism pathway
Organism: Wenzhouxiangella marina (Prokaryotes > Bacteria > other Gammaproteobacteria > Wenzhouxiangella)
Genes are placed on KEGG's reference pathway by orthology. The organism may not use every step.
Only part of this genome's gene assignments is listed here.

## Interactions and regulation (reference wiring, genes placed by orthology)
C18G peptide activates WM2015_1055 [phoQ].
WM2015_205 [acrA] group (WM2015_205 [acrA], WM2015_2553 [acrA], WM2015_450 [acrA], WM2015_845 [acrA], WM2015_867 [acrA], WM2015_932 [acrA]) binds WM2015_206 [acrB] group (WM2015_206 [acrB], WM2015_2554 [acrB], WM2015_451 [acrB], WM2015_844 [acrB], WM2015_866 [acrB], WM2015_933 [acrB]).
The complex of WM2015_205 [acrA] group + WM2015_206 [acrB] group binds WM2015_645 [tolC].
WM2015_430 [lpxA] activates KDO2-lipid A.

## Genes
WM2015_430: Acyl-[acyl-carrier-protein]--UDP-N-acetylglucosamine O-acyltransferase [K00677; EC 2.3.1.129]
WM2015_1314: Protein hfq [K01448; EC 3.5.1.28]
WM2015_205: hypothetical protein [K03585]
WM2015_2553: hypothetical protein [K03585]
WM2015_450: hemolysin D [K03585]
WM2015_845: RND family efflux transporter, MFP subunit [K03585]
WM2015_867: Putative Co/Zn/Cd efflux system membrane fusion protein [K03585]
WM2015_932: AcrA [K03585]
WM2015_2561: hypothetical protein [K03673; EC 1.8.4.15]
WM2015_2888: peptidylprolyl isomerase [K03767; EC 5.2.1.8]
WM2015_2889: peptidylprolyl isomerase [K03767; EC 5.2.1.8]
WM2015_2077: Protease Do [K04771; EC 3.4.21.107]
WM2015_1055: hypothetical protein [K07637; EC 2.7.13.3]
WM2015_645: type I secretion protein TolC [K12340]
WM2015_206: acriflavin resistance protein [K18138]
WM2015_2554: hypothetical protein [K18138]
WM2015_451: acriflavin resistance protein [K18138]
WM2015_844: RND family efflux transporter [K18138]
WM2015_866: Acriflavin resistance protein [K18138]
WM2015_933: Acriflavin resistance protein [K18138]

The pathway described above: Cationic antimicrobial peptide (CAMP) resistance - Wenzhouxiangella marina
KEGG pathway wma01503
Class: Human Diseases > Drug resistance: antimicrobial

Cationic antimicrobial peptides (CAMPs) play an important role in host defense against microbial infection and are key components of the innate immune response. These are found among all classes of life ranging from prokaryotes to humans. In addition to the natural peptides, thousands of synthetic variants have been produced. CAMPs weaken the integrity of the bacterial inner and outer membranes and subsequently kill bacterial cells. On the other hand, bacteria have developed a number of mechanisms against CAMPs. These resistance mechanisms include decreased affinity to CAMPs by substitution of anionic cell surface constituents with cationic molecules; biosynthesis and crosslinking of cell envelope components; external trapping mechanisms that bind or neutralize the CAMPs by direct secretion of proteins, or the release of CAMPs binding molecules from the host cell surface; membrane efflux pumps; and production of peptidases.
